(R)-pantothenate biosynthesis in Allosphingosinicella indica

Class: Cofactor biosynthesis. Proteins placed by automatic annotation (unreviewed entries).

Sub-pathway: (R)-pantoate from 3-methyl-2-oxobutanoate
Step 1 of 2: 3-methyl-2-oxobutanoate hydroxymethyltransferase (EC 2.1.2.11). Genes: panB (SAMN06295910_1435, A0A1X7GAJ0)
  (6R)-5,10-methylene-5,6,7,8-tetrahydrofolate + 3-methyl-2-oxobutanoate + H2O = 2-dehydropantoate + (6S)-5,6,7,8-tetrahydrofolate [RHEA:11824]
Step 2 of 2: 2-dehydropantoate 2-reductase (EC 1.1.1.169). Genes: SAMN06295910_0443 (A0A1X7FZC1)
  (R)-pantoate + NADP(+) = 2-dehydropantoate + NADPH + H(+) [RHEA:16233]

Sub-pathway: (R)-pantothenate from (R)-pantoate and beta-alanine
Step 1 of 1: pantoate--beta-alanine ligase (AMP-forming) (EC 6.3.2.1). Genes: panC (SAMN06295910_0505, A0A1X7FZI1)
  (R)-pantoate + beta-alanine + ATP = (R)-pantothenate + AMP + diphosphate + H(+) [RHEA:10912]
